Organism: Indioceanicola profundi SCSIO 08040, genome GCF_003568845.1 (Alphaproteobacteria); 22 of 26 orthologous groups of one pathway present.

- AlaS, Alanyl-tRNA synthetase (COG0013; EC 6.1.1.7): DOL89_RS05480 (WP_119678224.1, 898 aa)
  tRNA(Ala) + L-alanine + ATP = L-alanyl-tRNA(Ala) + AMP + diphosphate
- ArgS, Arginyl-tRNA synthetase (COG0018; EC 6.1.1.19): DOL89_RS05855 (WP_119680279.1, 584 aa)
  tRNA(Arg) + L-arginine + ATP = L-arginyl-tRNA(Arg) + AMP + diphosphate
- AspS, Aspartyl-tRNA synthetase (COG0173; EC 6.1.1.12): DOL89_RS09990 (WP_119679017.1, 601 aa)
  tRNA(Asp) + L-aspartate + ATP = L-aspartyl-tRNA(Asp) + AMP + diphosphate
- CysS, Cysteinyl-tRNA synthetase (COG0215; EC 6.1.1.16): DOL89_RS07935 (WP_119678654.1, 457 aa)
  tRNA(Cys) + L-cysteine + ATP = L-cysteinyl-tRNA(Cys) + AMP + diphosphate
- GatA, Asp-tRNAAsn/Glu-tRNAGln amidotransferase A subunit or related amidase (COG0154; EC 6.3.5.7): DOL89_RS01410 (WP_119677544.1, 420 aa), DOL89_RS09870 (WP_119678995.1, 521 aa), DOL89_RS15770 (WP_119680011.1, 501 aa), DOL89_RS16480 (WP_119680492.1, 452 aa), DOL89_RS21275 (WP_119681406.1, 465 aa)
  L-glutamyl-tRNA(Gln) + L-glutamine + ATP + H2O = L-glutaminyl-tRNA(Gln) + L-glutamate + ADP + phosphate + H(+)
- GatB, Asp-tRNAAsn/Glu-tRNAGln amidotransferase B subunit (COG0064): DOL89_RS08555 (WP_119678764.1, 484 aa)
- GatC, Asp-tRNAAsn/Glu-tRNAGln amidotransferase C subunit (COG0721): DOL89_RS09875 (WP_119678996.1, 100 aa)
- GlyS, Glycyl-tRNA synthetase beta subunit (COG0751; EC 6.1.1.14): DOL89_RS10465 (WP_119679098.1, 747 aa)
  tRNA(Gly) + glycine + ATP = glycyl-tRNA(Gly) + AMP + diphosphate
- GlyQ, Glycyl-tRNA synthetase alpha subunit (COG0752; EC 6.1.1.14): DOL89_RS10470 (WP_119679099.1, 302 aa)
  tRNA(Gly) + glycine + ATP = glycyl-tRNA(Gly) + AMP + diphosphate
- HisS, Histidyl-tRNA synthetase (COG0124; EC 6.1.1.21): DOL89_RS08315 (WP_119678720.1, 453 aa)
  tRNA(His) + L-histidine + ATP = L-histidyl-tRNA(His) + AMP + diphosphate + H(+)
- IleS, Isoleucyl-tRNA synthetase (COG0060; EC 6.1.1.5): DOL89_RS10790 (WP_119679156.1, 948 aa)
  tRNA(Ile) + L-isoleucine + ATP = L-isoleucyl-tRNA(Ile) + AMP + diphosphate
- LeuS, Leucyl-tRNA synthetase (COG0495; EC 6.1.1.4): DOL89_RS14690 (WP_205574704.1, 873 aa)
  tRNA(Leu) + L-leucine + ATP = L-leucyl-tRNA(Leu) + AMP + diphosphate
- LysS, Lysyl-tRNA synthetase (class I) (COG1384; EC 6.1.1.6): DOL89_RS15160 (WP_119679902.1, 534 aa)
  tRNA(Lys) + L-lysine + ATP = L-lysyl-tRNA(Lys) + AMP + diphosphate
- MetG, Methionyl-tRNA synthetase (COG0143; EC 6.1.1.10): DOL89_RS06325 (WP_119678373.1, 518 aa)
  tRNA(Met) + L-methionine + ATP = L-methionyl-tRNA(Met) + AMP + diphosphate
- PheS, Phenylalanyl-tRNA synthetase alpha subunit (COG0016; EC 6.1.1.20): DOL89_RS01260 (WP_119677517.1, 358 aa)
  tRNA(Phe) + L-phenylalanine + ATP = L-phenylalanyl-tRNA(Phe) + AMP + diphosphate + H(+)
- PheT, Phenylalanyl-tRNA synthetase beta subunit (COG0072; EC 6.1.1.20): DOL89_RS01265 (WP_119677518.1, 797 aa)
  tRNA(Phe) + L-phenylalanine + ATP = L-phenylalanyl-tRNA(Phe) + AMP + diphosphate + H(+)
- ProS, Prolyl-tRNA synthetase (COG0442; EC 6.1.1.15): DOL89_RS06885 (WP_119678467.1, 434 aa)
  tRNA(Pro) + L-proline + ATP = L-prolyl-tRNA(Pro) + AMP + diphosphate
- SerS, Seryl-tRNA synthetase (COG0172; EC 6.1.1.11): DOL89_RS05905 (WP_119678298.1, 426 aa)
  (1) tRNA(Ser) + L-serine + ATP = L-seryl-tRNA(Ser) + AMP + diphosphate + H(+). (2) tRNA(Sec) + L-serine + ATP = L-seryl-tRNA(Sec) + AMP + diphosphate + H(+)
- TrpS, Tryptophanyl-tRNA synthetase (COG0180; EC 6.1.1.2): DOL89_RS14340 (WP_119679760.1, 332 aa)
  tRNA(Trp) + L-tryptophan + ATP = L-tryptophyl-tRNA(Trp) + AMP + diphosphate + H(+)
- TyrS, Tyrosyl-tRNA synthetase (COG0162; EC 6.1.1.1): DOL89_RS04780 (WP_119678110.1, 422 aa)
  tRNA(Tyr) + L-tyrosine + ATP = L-tyrosyl-tRNA(Tyr) + AMP + diphosphate + H(+)
- ThrS, Threonyl-tRNA synthetase (COG0441; EC 6.1.1.3): DOL89_RS15730 (WP_119680006.1, 661 aa)
  tRNA(Thr) + L-threonine + ATP = L-threonyl-tRNA(Thr) + AMP + diphosphate + H(+)
- ValS, Valyl-tRNA synthetase (COG0525; EC 6.1.1.9): DOL89_RS06275 (WP_119678363.1, 893 aa)
  tRNA(Val) + L-valine + ATP = L-valyl-tRNA(Val) + AMP + diphosphate
Not found in this genome: AsnS (COG0017), GRS1 (COG0423), LysU (COG1190), SepRS (COG2024)

Pathway or system: Aminoacyl-tRNA synthetases.
